A KEGG organism pathway
Organism: Methylibium sp. Pch-M (Prokaryotes > Bacteria > Betaproteobacteria > Methylibium)
Genes are placed on KEGG's reference pathway by orthology. The organism may not use every step.
Only part of this genome's gene assignments is listed here.

[Reactions]
L-Glutamate => L-Glutamyl 5-phosphate. ATP + L-Glutamate <=> ADP + L-Glutamyl 5-phosphate (R00239, EC 2.7.2.11). Catalysed by glutamate 5-kinase: C1M51_11740.
L-Glutamyl 5-phosphate => L-Glutamate 5-semialdehyde. L-Glutamate 5-semialdehyde + Orthophosphate + NADP+ <=> L-Glutamyl 5-phosphate + NADPH + H+ (R03313, EC 1.2.1.41). Catalysed by glutamate-5-semialdehyde dehydrogenase: C1M51_10530.

This pathway is Carbapenem biosynthesis - Methylibium sp. Pch-M.
KEGG pathway metp00332
Class: Metabolism > Biosynthesis of other secondary metabolites
